5-phospho-alpha-D-ribose 1-diphosphate biosynthesis in Enterococcus hirae ATCC 9790

Class: Metabolic intermediate biosynthesis. Proteins placed by automatic annotation (unreviewed entries).

Sub-pathway: 5-phospho-alpha-D-ribose 1-diphosphate from D-ribose 5-phosphate (route I)
Step 1 of 1: ribose-phosphate diphosphokinase (EC 2.7.6.1). Genes: prs (EHR_07080, I6SY32), prs (EHR_05625, I6T5V8)
  D-ribose 5-phosphate + ATP = 5-phospho-alpha-D-ribose 1-diphosphate + AMP + H(+) [RHEA:15609]

Not placed at a step:
Member: phosphopentomutase (EC 5.4.2.7). Genes: deoB (EHR_04670, I6SWW2)
  alpha-D-ribose 1-phosphate = D-ribose 5-phosphate [RHEA:18793]
  2-deoxy-alpha-D-ribose 1-phosphate = 2-deoxy-D-ribose 5-phosphate [RHEA:27658]
